dTDP-L-rhamnose biosynthesis

Organism: Brassica oleracea var. capitata
Source: Boleracea_capitataCyc enzyme list, placed on PMN pathways by enzyme name (computationally predicted pathway/genome database)

Steps:
1. D-glucopyranose 6-phosphate <=> α-D-glucopyranose 1-phosphate (EC 5.4.2.2; PHOSPHOGLUCMUT-RXN)
   enzyme: phosphoglucomutase, encoded by Bol029405, Bol036938, Bol021349, Bol028605, Bol016185
2. dTTP + α-D-glucopyranose 1-phosphate + H+ => dTDP-α-D-glucose + diphosphate (EC 2.7.7.24; DTDPGLUCOSEPP-RXN)
   no enzyme is linked to this step in the database
3. dTDP-α-D-glucose => H2O + dTDP-4-dehydro-6-deoxy-α-D-glucopyranose (EC 4.2.1.46; DTDPGLUCDEHYDRAT-RXN)
   no enzyme is linked to this step in the database
4. dTDP-4-dehydro-6-deoxy-α-D-glucopyranose => dTDP-4-dehydro-β-L-rhamnose (EC 5.1.3.13; DTDPDEHYDRHAMEPIM-RXN)
   enzyme: dTDP-4-dehydrorhamnose 3,5-epimerase, encoded by Bol010451
5. dTDP-4-dehydro-β-L-rhamnose + NADPH + H+ => dTDP-β-L-rhamnose + NADP+ (EC 1.1.1.133; DTDPDEHYRHAMREDUCT-RXN)
   no enzyme is linked to this step in the database

Genes (6): Bol029405, Bol036938, Bol021349, Bol028605, Bol016185, Bol010451

Identifier: DTDPRHAMSYN-PWY
Pathway class: dTDP-sugar Biosynthesis
Evidence in the reference record: experimental

Summary (from the reference record of this pathway):
β-L-rhamnopyranose is a deoxysugar that functions as a building block of the glycan component of the lipopolysaccharide present in ECA, the enterobacterial common antigen, and of the O-antigens of many bacterial species [PMID 11114506, 14670712]. L-rhamnose is also a component of the plant cell wall pectic polysaccharides rhamnogalacturonan type I and rhamnogalacturonan type II and is present in diverse plant secondary metabolites including anthocyanins, flavonoids and triterpenoids. L-rhamnose has also been observed in archaebacteria. For example, it is the terminal saccharide of the tetrasaccharide attached to the surface (S)-layer glycoprotein Asn-498 of the halophilic archaeon Haloferax volcanii [PMID 22029420, 24194539, 24831810]. Some bacteria such as the actinomycete Saccharopolyspora spinosa also utilize β-L-rhamnopyranose as a component of secondary metabolites (see spinosyn A biosynthesis for an example) [PMID 11544225] [PMID 19126547]. Like most deoxysugars, β-L-rhamnopyranose is synthesized in the activated form of a nucleotide sugar - dTDP-β-L-rhamnose. However, at least in some plants, such as mung bean (Vigna radiata), both dTDP-β-L-rhamnose and UDP-β-L-rhamnose act as sugar donors for the rhamnosylation of flavonoids [PMID 13864832]. Biosynthesis starts with α-D-glucopyranose 1-phosphate, which is activated by dTTP and converted to dTDP-4-dehydro-6-deoxy-α-D-glucopyranose in two steps. The first enzyme of the pathway, RmlA (RfbA) (EC 2.7.7.24), catalyzes the transfer of a thymidylmonophosphate nucleotide to α-D-glucopyranose 1-phosphate [PMID 11053865]. The second enzyme, RmlB (EC 4.2.1.46), catalyzes the oxidation of the C4 hydroxyl group of the sugar, followed by dehydration [PMID 10666612, 11243820]. These two steps are common in the synthesis of many modified sugars used for O-antigen synthesis (see superpathway of dTDP-glucose-derived O-antigen building blocks biosynthesis). dTDP-4-dehydro-6-deoxy-α-D-glucopyranose is then converted to dTDP-4-dehydro-β-L-rhamnose by the action of RmlC (EC 5.1.3.13) [PMID 10089454, 10802738]. In most organisms this enzyme only participates in β-L-rhamnopyranose production, although in some streptomyces species it also participates in synthesis of dTDP-4-O-demethyl-β-L-noviose (see dTDP-4-O-demethyl-β-L-noviose biosynthesis) [PMID 15752721]. The final enzyme of this pathway, EC 1.1.1.133, dTDP-4-dehydrorhamnose reductase, reduces the carbon at the 4th position, resulting in β-L-rhamnopyranose [PMID 10666586]. The pathway is ubiquitous and highly conserved in both Gram-positive and Gram-negative bacteria. It is also found in plants, fungi, and lower eukaryotes [PMID 27009306]. The last two enzymatic activities (epimerase and reductase) are performed in plants by one bifunctional enzyme, NRS/ER [PMID 15020741].
